A KEGG organism pathway
Organism: Natrinema pallidum (Prokaryotes > Archaea > Methanobacteriota > Natrinema)
Projected from a reference pathway through KEGG orthologs, so not all of it need apply to this organism.

## Reaction sequence 1
1) Propanoyl-CoA => (S)-Methylmalonyl-CoA. ATP + Propanoyl-CoA + HCO3- <=> ADP + Orthophosphate + (S)-Methylmalonyl-CoA (R01859, EC 6.4.1.3). Catalysed by acetyl-CoA/propionyl-CoA/long-chain acyl-CoA carboxylase, biotin carboxylase, biotin carboxyl carrier protein: FGF80_11240, FGF80_18115; acetyl-CoA/propionyl-CoA carboxylase carboxyl transferase subunit: FGF80_11225; acetyl-CoA/propionyl-CoA carboxylase, PccX subunit: FGF80_11230.
2) (S)-Methylmalonyl-CoA => (R)-Methylmalonyl-CoA. (R)-Methylmalonyl-CoA <=> (S)-Methylmalonyl-CoA (R02765, EC 5.1.99.1). Catalysed by methylmalonyl-CoA/ethylmalonyl-CoA epimerase: mce (FGF80_03550).
3) (R)-Methylmalonyl-CoA <=> Succinyl-CoA (R00833, EC 5.4.99.2). Catalysed by methylmalonyl-CoA mutase, N-terminal domain: FGF80_03540, FGF80_18175; methylmalonyl-CoA mutase, C-terminal domain: FGF80_13080.

## Reaction sequence 2 (genes listed for only part of it)
1) Oxaloacetate + Acetyl-CoA <=> Citrate. Citrate + CoA <=> Acetyl-CoA + H2O + Oxaloacetate (R00351, EC 2.3.3.1). Catalysed by citrate synthase: FGF80_06945.
2) Citrate <=> cis-Aconitate. Citrate <=> cis-Aconitate + H2O (R01325, EC 4.2.1.3). Catalysed by aconitate hydratase: FGF80_07980.
3) cis-Aconitate <=> Isocitrate. Isocitrate <=> cis-Aconitate + H2O (R01900, EC 4.2.1.3). Catalysed by aconitate hydratase: FGF80_07980.
4) Isocitrate => Oxalosuccinate. Isocitrate + NADP+ <=> Oxalosuccinate + NADPH + H+ (R01899, EC 1.1.1.42). Catalysed by isocitrate dehydrogenase: icd (FGF80_15180).
5) Oxalosuccinate => 2-Oxoglutarate. Oxalosuccinate <=> 2-Oxoglutarate + CO2 (R00268, EC 1.1.1.42). Catalysed by isocitrate dehydrogenase: icd.
6) 2-Oxoglutarate => L-Glutamate. L-Glutamate + NADP+ + H2O <=> 2-Oxoglutarate + Ammonia + NADPH + H+ (R00248, EC 1.4.1.3). Catalysed by glutamate dehydrogenase (NAD(P)+): FGF80_05250, FGF80_06790, FGF80_12930, FGF80_17500.
7) L-Glutamate => L-threo-3-Methylaspartate. L-threo-3-Methylaspartate <=> L-Glutamate (R00262, EC 5.4.99.1). Catalysed by methylaspartate mutase sigma subunit: FGF80_06750, FGF80_10940; methylaspartate mutase epsilon subunit: FGF80_10935.
8) L-threo-3-Methylaspartate => Mesaconate. L-threo-3-Methylaspartate <=> Mesaconate + Ammonia (R03696, EC 4.3.1.2). Catalysed by methylaspartate ammonia-lyase: FGF80_10930.
9) Mesaconate => 2-Methylfumaryl-CoA. Succinyl-CoA + Mesaconate <=> Succinate + 2-Methylfumaryl-CoA (R10904, EC 2.8.3.26). Catalysed by succinyl-CoA:mesaconate CoA transferase: FGF80_10945.
10) 2-Methylfumaryl-CoA => L-erythro-3-Methylmalyl-CoA. L-erythro-3-Methylmalyl-CoA <=> 2-Methylfumaryl-CoA + H2O (R05076, EC 4.2.1.148). Catalysed by 2-methylfumaryl-CoA hydratase: FGF80_10925.
11) L-erythro-3-Methylmalyl-CoA => Glyoxylate. Propanoyl-CoA + Glyoxylate <=> L-erythro-3-Methylmalyl-CoA (R00934, EC 4.1.3.24). Catalysed by beta-methylmalyl-CoA/(S)-malyl-CoA lyase: FGF80_10920.
12) Glyoxylate + Acetyl-CoA <=> L-Malyl-CoA. Reaction R00473. No gene is listed for this step.
13) L-Malyl-CoA => (S)-Malate. Reaction R10612. No gene is listed for this step.
14) (S)-Malate <=> Oxaloacetate. (S)-Malate + NAD+ <=> Oxaloacetate + NADH + H+ (R00342, EC 1.1.1.37). Catalysed by malate dehydrogenase: FGF80_17185.

## Further reactions
  Acetyl-CoA => Acetoacetyl-CoA. 2 Acetyl-CoA <=> CoA + Acetoacetyl-CoA (R00238, EC 2.3.1.9). Catalysed by acetyl-CoA C-acetyltransferase: FGF80_11335, FGF80_11345, FGF80_01810, FGF80_13055.
  (R)-3-Hydroxybutanoyl-CoA => Crotonoyl-CoA. (R)-3-Hydroxybutanoyl-CoA <=> Crotonoyl-CoA + H2O (R03027, EC 4.2.1.55). Catalysed by 3-hydroxybutyryl-CoA dehydratase: FGF80_12190, FGF80_04760.
  (2S)-Ethylmalonyl-CoA <=> (2R)-Ethylmalonyl-CoA (R09979, EC 5.1.99.1). Catalysed by methylmalonyl-CoA/ethylmalonyl-CoA epimerase: mce.
  D-Ribulose 1,5-bisphosphate => 2-Phosphoglycolate + 3-Phospho-D-glycerate. D-Ribulose 1,5-bisphosphate + Oxygen <=> 3-Phospho-D-glycerate + 2-Phosphoglycolate (R03140, EC 4.1.1.39). Catalysed by ribulose-bisphosphate carboxylase large chain: rbcL (FGF80_02615).
  2-Phosphoglycolate => Glycolate. 2-Phosphoglycolate + H2O <=> Glycolate + Orthophosphate (R01334, EC 3.1.3.18). Catalysed by phosphoglycolate phosphatase: FGF80_03080, FGF80_07760, FGF80_06680, FGF80_03510; phosphoglycolate phosphatase: FGF80_08395.
  Glyoxylate + L-Glutamate => 2-Oxoglutarate + Glycine. Glycine + 2-Oxoglutarate <=> Glyoxylate + L-Glutamate (R00372, EC 2.6.1.44). Catalysed by alanine-glyoxylate transaminase / serine-glyoxylate transaminase / serine-pyruvate transaminase: FGF80_09750.
  Glyoxylate => Glycine. L-Alanine + Glyoxylate <=> Pyruvate + Glycine (R00369, EC 2.6.1.44). Catalysed by alanine-glyoxylate transaminase / serine-glyoxylate transaminase / serine-pyruvate transaminase: FGF80_09750.
  Glycine => L-Serine. 5,10-Methylenetetrahydrofolate + Glycine + H2O <=> Tetrahydrofolate + L-Serine (R00945, EC 2.1.2.1). Catalysed by glycine hydroxymethyltransferase: FGF80_11400.
  L-Serine + Glyoxylate <=> Hydroxypyruvate + Glycine (R00588, EC 2.6.1.45). Catalysed by alanine-glyoxylate transaminase / serine-glyoxylate transaminase / serine-pyruvate transaminase: FGF80_09750.
  Glycine => Ammonia. Glycine + Tetrahydrofolate + NAD+ <=> 5,10-Methylenetetrahydrofolate + Ammonia + CO2 + NADH + H+ (R01221, EC 1.4.1.27). Catalysed by glycine cleavage system P protein (glycine dehydrogenase) subunit 1: FGF80_02770; glycine cleavage system P protein (glycine dehydrogenase) subunit 2: FGF80_02775; dihydrolipoyl dehydrogenase: lpdA (FGF80_01580); glycine cleavage system T protein (aminomethyltransferase): FGF80_09340, gcvT (FGF80_02700); glycine cleavage system H protein: gcvH (FGF80_02695).
  L-Glutamate => L-Glutamine. ATP + L-Glutamate + Ammonia <=> ADP + Orthophosphate + L-Glutamine (R00253, EC 6.3.1.2). Catalysed by glutamine synthetase: glnA (FGF80_09305), glnA (FGF80_05400).
  L-Glutamine + 2-Oxoglutarate => L-Glutamate. 2 L-Glutamate + 2 Oxidized ferredoxin <=> L-Glutamine + 2-Oxoglutarate + 2 Reduced ferredoxin + 2 H+ (R00021, EC 1.4.7.1). Catalysed by glutamate synthase (ferredoxin): gltB (FGF80_08195).
  D-Glycerate => 2-Phospho-D-glycerate. D-Glycerate + ATP <=> 2-Phospho-D-glycerate + ADP (R08572, EC 2.7.1.165). Catalysed by glycerate 2-kinase: FGF80_14715.
  Acetate => Acetyl-CoA. ATP + Acetate + CoA <=> AMP + Diphosphate + Acetyl-CoA (R00235, EC 6.2.1.1). Catalysed by acetyl-CoA synthetase: FGF80_14300, FGF80_18095, FGF80_18125, FGF80_18170, acs (FGF80_12020), acs (FGF80_12030), FGF80_05565.
  4-Hydroxy-2-oxoglutarate <=> Pyruvate + Glyoxylate (R00470, EC 4.1.3.42). Catalysed by 2-dehydro-3-deoxyphosphogluconate aldolase / (4S)-4-hydroxy-2-oxoglutarate aldolase: FGF80_03730.
  N-Formylderivatives => Formate. 10-Formyltetrahydrofolate + H2O <=> Formate + Tetrahydrofolate (R00944, EC 3.5.1.10). Catalysed by formyltetrahydrofolate deformylase: FGF80_13820.

## Compounds on the reference map, across all species
Oxygen; CO2; Ammonia; Pyruvate; Acetyl-CoA; L-Glutamate; 2-Oxoglutarate; Hydrogen peroxide; Acetate; Oxaloacetate; Glycine; Succinate; Glyoxylate; Formate; L-Glutamine; L-Serine; Succinyl-CoA; Propanoyl-CoA; Glycerone phosphate; Butanoyl-CoA; (S)-Malate; Citrate; Glycolate; Hydroxypyruvate; 3-Phospho-D-glycerate; Oxalate; D-Glycerate; Glycolaldehyde; Isocitrate; Oxalyl-CoA; Acetoacetyl-CoA; cis-Aconitate; meso-Tartaric acid; 2-Phospho-D-glycerate; (S)-Methylmalonyl-CoA; Formyl-CoA; Crotonoyl-CoA; Pentanoyl-CoA; (R,R)-Tartaric acid; Dihydroxyfumarate; 2-Phosphoglycolate; 4-Hydroxy-2-oxoglutarate; 2-Hydroxy-3-oxopropanoate; D-Ribulose 1,5-bisphosphate; (R)-Methylmalonyl-CoA; Ethylene glycol; Mesaconate; 3-Ethylmalate; 3-Oxalomalate; 3-Propylmalate; Formyl phosphate; 2-Hydroxy-3-oxoadipate; 2-Hydroxy-3-oxosuccinate; trans-2,3-Epoxysuccinate; (R)-3-Hydroxybutanoyl-CoA; L-threo-3-Methylaspartate; L-Malyl-CoA; L-erythro-3-Methylmalyl-CoA; 2-Methylfumaryl-CoA; N-Formylderivatives; (2S)-Ethylmalonyl-CoA; (2S)-Methylsuccinyl-CoA; (2R)-Ethylmalonyl-CoA; D-Ribulose 1-phosphate

Name of this pathway: Glyoxylate and dicarboxylate metabolism - Natrinema pallidum
KEGG pathway npl00630
Class: Metabolism > Carbohydrate metabolism

## Modules complete in this genome
  Propanoyl-CoA metabolism, propanoyl-CoA => succinyl-CoA (M00741)
  Glycine cleavage system (M00621)
  Pentose bisphosphate pathway (nucleoside degradation), archaea, nucleoside/NMP => 3-PGA/glycerone phosphate (M00968)

## Related pathways
  Glycolysis / Gluconeogenesis; Citrate cycle (TCA cycle); Pentose phosphate pathway; Ascorbate and aldarate metabolism; Fatty acid degradation; Purine metabolism; Alanine, aspartate and glutamate metabolism; Glycine, serine and threonine metabolism; Pyruvate metabolism; Carbon fixation by Calvin cycle; Vitamin B6 metabolism; Nitrogen metabolism
